Oxidative Phosphorylation in Lysobacter defluvii IMMIB APB 9 DSM 18482
Subsystem of EMBL GEMs Lysobacter defluvii IMMIB APB 9 DSM 18482, a genome-scale metabolic model of Lysobacter defluvii IMMIB APB 9 DSM 18482. It holds 16 reactions and 30 genes.
The model file names no subsystems; reactions are grouped by the subsystem or pathway that their identifiers have in BiGG, VMH, KEGG or MetaCyc, so a group may be only a fragment of its pathway.

1. ATP synthase (four protons for one ATP) (periplasm) (ATPS4rpp), EC 3.6.3.14
   ADP [cytosol] + Phosphate [cytosol] + 4 H+ [periplasm] => ATP [cytosol] + 3 H+ [cytosol] + H2O [cytosol]
   Genes: WP_027070002.1 and WP_027070003.1 and WP_027070004.1 and WP_027070005.1 and WP_027070006.1 and WP_027070007.1 and WP_027070008.1 and WP_027070009.1

2. Cytochrome oxidase bd (ubiquinol-8: 2 protons) (periplasm) (CYTBDpp)
   2 H+ [cytosol] + 0.5 O2 [cytosol] + Ubiquinol-8 [cytosol] => H2O [cytosol] + Ubiquinone-8 [cytosol] + 2 H+ [periplasm]
   Genes: WP_027068796.1 and WP_027068797.1

3. Glycerol-3-phosphate dehydrogenase (demethylmenaquinone-8) (G3PD7), EC 1.1.99.5
   2-Demethylmenaquinone 8 + Glycerol 3-phosphate => 2-Demethylmenaquinol 8 + Dihydroxyacetone phosphate  (cytosol)

4. Glucose dehydrogenase (ubiquinone-8 as acceptor) (GLCDe)
   Ubiquinone-8 [cytosol] + D-Glucose [extracellular space] + H2O [extracellular space] => Ubiquinol-8 [cytosol] + D-Gluconate [extracellular space] + H+ [extracellular space]
   Genes: WP_036135692.1

5. Glucose dehydrogenase (ubiquinone-8 as acceptor) (periplasm) (GLCDpp)
   Ubiquinone-8 [cytosol] + D-Glucose [periplasm] + H2O [periplasm] => Ubiquinol-8 [cytosol] + D-Gluconate [periplasm] + H+ [periplasm]
   Genes: WP_036135692.1 or WP_052106645.1

6. NAD transhydrogenase (NADTRHD), EC 1.6.1.3
   NAD+ + NADPH => NADH + NADP+  (cytosol)
   Genes: (WP_027069656.1 and WP_036136324.1) or (WP_027069657.1 and WP_036136324.1)

7. QRr
   H+ + NADPH + Ubiquinone => NADP+ + Ubiquinol  (cytosol)
   Genes: WP_027069625.1

8. NAD(P) transhydrogenase (THD2), EC 1.6.1.1
   NADH [cytosol] + NADP+ [cytosol] + 2 H+ [extracellular space] => 2 H+ [cytosol] + NAD+ [cytosol] + NADPH [cytosol]
   Genes: WP_027069656.1 and WP_036136324.1

9. NAD(P) transhydrogenase (periplasm) (THD2pp), EC 1.6.1.1
   NADH [cytosol] + NADP+ [cytosol] + 2 H+ [periplasm] => 2 H+ [cytosol] + NAD+ [cytosol] + NADPH [cytosol]
   Genes: (WP_027069656.1 and WP_036136324.1) or (WP_027069657.1 and WP_036136324.1)

10. Thioredoxin reductase (NADPH) (TRDR), EC 1.8.1.9
   H+ + NADPH + Oxidized thioredoxin => NADP+ + Reduced thioredoxin  (cytosol)
   Genes: WP_027068712.1 or WP_027068753.1 or WP_027068845.1 or WP_027069115.1 or WP_027070551.1 or (WP_027068845.1 and WP_027069811.1)

11. CYO1a
   2 H+ [cytosol] + 2 Ferricytochrome c [cytosol] + Ubiquinol [cytosol] => 2 H+ [extracellular space] + 2 Ferrocytochrome c C42H53FeN8O6S2 [cytosol] + Ubiquinone [cytosol]

12. CYO1b
   0.5 O2 + 2 Ferrocytochrome c C42H53FeN8O6S2 => H2O + 2 Ferricytochrome c  (cytosol)
   Genes: WP_027069910.1 and WP_027069912.1 and WP_052106532.1 and WP_081677791.1

13. CYO1 KT (CYO1_KT)
   2 H+ [cytosol] + Ubiquinol-8 [cytosol] + 2 Ferricytochrome c [cytosol] => Ubiquinone-8 [cytosol] + 2 H+ [periplasm] + 2 Ferrocytochrome c C42H53FeN8O6S2 [cytosol]
   Genes: WP_027069219.1 and WP_027069220.1 and WP_027069221.1

14. NADH dehydrogenase (menaquinone-8 & 0 protons) (NADH10)
   H+ + Menaquinone 8 + NADH => Menaquinol 8 + NAD+  (cytosol)
   Genes: WP_027069871.1

15. Thiosulfate Dehydrogenase menaquinone 8  periplasm (TSULDHpp1)
   Menaquinol 8 [cytosol] + 2 H+ [periplasm] + Thiosulfate [periplasm] => 2 H+ [cytosol] + Menaquinone 8 [cytosol] + Hydrogen sulfide [periplasm] + Sulfite [periplasm]

16. NADPH Quinone Reductase (Menaquinone-8) (NADPHQR3)
   H+ + Menaquinone 8 + NADPH => Menaquinol 8 + NADP+  (cytosol)
   Genes: WP_027069871.1

Genes: WP_027070002.1, WP_027070003.1, WP_027070004.1, WP_027070005.1, WP_027070006.1, WP_027070007.1, WP_027070008.1, WP_027070009.1, WP_027069910.1, WP_027069912.1, WP_052106532.1, WP_081677791.1, WP_027069219.1, WP_027069220.1, WP_027069221.1, WP_027068796.1, WP_027068797.1, WP_036135692.1, WP_052106645.1, WP_027069871.1, WP_027069656.1, WP_036136324.1, WP_027069657.1, WP_027069625.1, WP_027068712.1, WP_027068753.1, WP_027068845.1, WP_027069115.1, WP_027070551.1, WP_027069811.1